ajugose biosynthesis II (galactinol-independent)

Organism: Ananas comosus
Source: PineappleCyc enzyme list, placed on PMN pathways by enzyme name (computationally predicted pathway/genome database)

Identifier: PWY-5343
Synonyms: verbascose biosynthesis II (galactinol-independent); ajugose biosynthesis II (via galactan:galactan galactosyltransferase)
Pathway class: Oligosaccharide Biosynthesis
Evidence in the reference record: computational

Summary (from the reference record of this pathway):
General Information: verbascose and ajugose are two members of the so-called 'raffinose series' of sucrosyl oligosaccharides (also known as raffinose family oligosaccharides, RFOs). Sucrosyl oligosaccharides represent a large portion of primary oligosaccharides in plants (defined as oligosaccharides synthesized by the action of a glycosyl transferase that mediates the transfer of a glycopyranosyl residue to either the glucopyranosyl or fructofuranosyl moiety of sucrose. They are differentiated from secondary oligosaccharides which are generated by the hydrolysis of higher oligosaccharides, polysaccharides or heterosides. For review, see ). Members of the raffinose series occur at least in traces in each plant family; it is one of the most widespread sucrosyl oligosaccharide series in flowering plants and might even be ubiquitous (see for review). This series comprises raffinose, stachyose, verbascose,ajugose (see also ajugose biosynthesis I (galactinol-dependent)) as well as several other compounds with a higher degree of polymerization (DP; the highest is a nonasaccharide; none of these higher-DP oligosaccharides in the series have not yet been named). The sugars of this series consist of α1,6-linked chains of D-galactose attached to the 6-glucosyl position of sucrose. They are synthesized in leaves, roots and tubers. Raffinose and stachyose are the two most commonly found oligosaccharides of this series (see stachyose biosynthesis). However, higher RFOs with DP are also found in certain species such as the frost-hardy Ajuga reptans, in which both short-chain and long-chain RFOs are present and have been speculated to act as antifreeze or antisalt agents [PMID 12232288, 12228647, 12223871, 10758476]. The biosynthesis of higher-DP RFOs appears to occurs via two routes: one is dependent on galactinol, and requires enzymes similar to that of the stachyose biosynthesis pathway, the other does not appear to require galactinol (this pathway). This latter route has been discovered recently [PMID 12232288, 12060258]. Enzymes of the pathway: A single enzyme has been described that can catalyze all the polymerization steps of this pathway. This enzyme, galactan:galactan galactosyltransferase, catalyzes the chain elongation of RFOs by transferring a terminal α-galactosyl residue from one RFO molecule to another instead of using galactinol as galactosyl donor [PMID 12060258, 15034167].

Reactions in order:
1. 2 raffinose => stachyose + sucrose (EC 2.4.1; RXN-8287)
   enzyme: alpha-galactosidase, encoded by Aco016356, Aco003570, Aco007662, Aco007661, Aco001630
2. 2 stachyose => verbascose + raffinose (EC 2.4.1; RXN-8286)
   enzyme: alpha-galactosidase, encoded by Aco016356, Aco003570, Aco007662, Aco007661, Aco001630
3. 2 verbascose => ajugose + stachyose (EC 2.4.1; RXN-8285)
   enzyme: alpha-galactosidase, encoded by Aco016356, Aco003570, Aco007662, Aco007661, Aco001630

Genes (5): Aco016356, Aco003570, Aco007662, Aco007661, Aco001630
